# Bifidobacterium longum BD3150

Carbohydrate-active enzymes of this genome, by CAZy family (locus or protein name [GenBank protein]).
Taxonomy ID: 216816
Lineage: cellular organisms; Bacteria; Bacillati; Actinomycetota; Actinomycetes; Bifidobacteriales; Bifidobacteriaceae; Bifidobacterium
Glycoside Hydrolases (GH) in 55 proteins; GlycosylTransferases (GT) in 24 proteins; Carbohydrate Esterases (CE) in 2 proteins; Carbohydrate-Binding Modules (CBM) in 7 proteins

GH2 (2): ACTPOJ_08680 [XZG94270.1]; ACTPOJ_03245 [XZG95249.1]
GH3 (2): ACTPOJ_08780 [XZG94287.1]; ACTPOJ_02975 [XZG95205.1]
GH5 (1): ACTPOJ_08775 [XZG95766.1]
GH13 (9): ACTPOJ_00545 (fragment) [XZG94770.1]; ACTPOJ_10645 [XZG94617.1]; ACTPOJ_01195 [XZG94881.1]; ACTPOJ_09940 [XZG94498.1]; ACTPOJ_00495 (GtfA) [XZG94760.1]; ACTPOJ_03685 [XZG95326.1]; ACTPOJ_00525 [XZG94766.1]; ACTPOJ_10635 [XZG94615.1]; ACTPOJ_00540 (fragment) [XZG94769.1]
GH20 (1): ACTPOJ_08205 [XZG94179.1]
GH25 (3): ACTPOJ_10320 [XZG94567.1]; ACTPOJ_04000 [XZG95387.1]; ACTPOJ_06630 [XZG93910.1]
GH27 (1): ACTPOJ_10395 (fragment) [XZG95775.1]
GH30 (1): ACTPOJ_08785 (fragment) [XZG94288.1]
GH30+CBM13 (1): ACTPOJ_10485 [XZG94594.1]
GH31 (3): ACTPOJ_00560 [XZG94773.1]; ACTPOJ_00470 [XZG94755.1]; ACTPOJ_08195 (YicI) [XZG94177.1]
GH32 (1): ACTPOJ_07945 [XZG94131.1]
GH36 (2): ACTPOJ_10640 [XZG94616.1]; ACTPOJ_10705 [XZG94629.1]
GH42 (2): ACTPOJ_02260 [XZG95072.1]; ACTPOJ_01760 [XZG94980.1]
GH43 (4): ACTPOJ_01020 [XZG94851.1]; ACTPOJ_10480 [XZG94593.1]; ACTPOJ_10535 [XZG94602.1]; ACTPOJ_09065 [XZG94342.1]
GH43+CBM91 (1): ACTPOJ_09070 [XZG94343.1]
GH51 (4): ACTPOJ_02270 [XZG95073.1]; ACTPOJ_00460 (ArfA) [XZG94753.1]; ACTPOJ_09550 (ArfA) [XZG94429.1]; ACTPOJ_02420 [XZG95718.1]
GH77 (2): ACTPOJ_00535 (MalQ) [XZG94768.1]; ACTPOJ_09750 (MalQ) [XZG94467.1]
GH101+CBM32 (1): ACTPOJ_00825 [XZG94817.1]
GH112 (1): ACTPOJ_09410 (GnpA) [XZG94403.1]
GH120 (1): ACTPOJ_09055 [XZG94340.1]
GH121 (1): ACTPOJ_01015 (Hypba2) [XZG94850.1]
GH127 (2): ACTPOJ_01010 (Hypba1) [XZG94849.1]; ACTPOJ_10410 [XZG94582.1]
GH129 (1): ACTPOJ_04585 [XZG95497.1]
GH136 (1): ACTPOJ_08795 (LnbX) [XZG94290.1]
GH172 (2): ACTPOJ_02350 [XZG95089.1]; ACTPOJ_10665 [XZG94621.1]
GH184 (1): ACTPOJ_03750 [XZG95339.1]
GHnc (1): ACTPOJ_01960 [XZG95015.1]
GT2 (11): ACTPOJ_01830 [XZG94994.1]; ACTPOJ_08265 [XZG94191.1]; ACTPOJ_10330 [XZG94569.1]; ACTPOJ_10280 [XZG94559.1]; ACTPOJ_01810 [XZG94990.1]; ACTPOJ_10310 [XZG94565.1]; ACTPOJ_09220 [XZG94370.1]; ACTPOJ_00930 [XZG94835.1]; ACTPOJ_09210 [XZG94368.1]; ACTPOJ_10240 [XZG94551.1]; ACTPOJ_10800 [XZG94647.1]
GT4 (3): ACTPOJ_04595 (GlgA) [XZG95499.1]; ACTPOJ_02610 [XZG95135.1]; ACTPOJ_01820 [XZG94992.1]
GT28 (1): ACTPOJ_07560 [XZG94068.1]
GT35 (1): ACTPOJ_00215 [XZG94711.1]
GT51 (2): ACTPOJ_02015 [XZG95026.1]; ACTPOJ_00725 [XZG95701.1]
GT111+GT2+GT2 (1): ACTPOJ_10300 [XZG94563.1]
GT119 (2): ACTPOJ_07565 (FtsW) [XZG94069.1]; ACTPOJ_00265 [XZG94721.1]
GT122 (1): ACTPOJ_01825 [XZG94993.1]
GTnc (1): ACTPOJ_03090 [XZG95223.1]
CE9 (1): ACTPOJ_07490 [XZG94056.1]
CEnc (1): ACTPOJ_00045 [XZG94683.1]
CBM48+GH13 (3): ACTPOJ_09735 (GlgX) [XZG94464.1]; ACTPOJ_03220 (GlgX) [XZG95725.1]; ACTPOJ_03130 (GlgB) [XZG95229.1]
CBM50 (1): ACTPOJ_07625 [XZG94080.1]